A KEGG organism pathway
Organism: Palaeococcus pacificus (Prokaryotes > Archaea > Methanobacteriota > Palaeococcus)
Projected from a reference pathway through KEGG orthologs, so not all of it need apply to this organism.

Reaction sequence 1 (genes listed for only part of it)
(1) Cob(II)yrinate a,c diamide => Adenosyl cobyrinate a,c diamide. 2 ATP + 2 Cob(II)yrinate a,c diamide + [Reduced NADPH---hemoprotein reductase] <=> 2 Triphosphate + 2 Adenosyl cobyrinate a,c diamide + [Oxidized NADPH---hemoprotein reductase] (R12184, EC 2.5.1.17). Catalysed by cob(I)alamin adenosyltransferase: PAP_06725; cob(I)alamin adenosyltransferase: PAP_06220.
(2) Adenosyl cobyrinate a,c diamide => Adenosyl cobyrinate hexaamide. Adenosyl cobyrinate a,c diamide + 4 L-Glutamine + 4 ATP + 4 H2O <=> Adenosyl cobyrinate hexaamide + 4 L-Glutamate + 4 Orthophosphate + 4 ADP (R05225, EC 6.3.5.10). Catalysed by adenosylcobyric acid synthase: PAP_03170.
(3) Adenosyl cobyrinate hexaamide => Adenosyl cobinamide. ATP + Adenosyl cobyrinate hexaamide + (R)-1-Aminopropan-2-ol <=> ADP + Orthophosphate + Adenosyl cobinamide (R07302, EC 6.3.1.10). Catalysed by adenosylcobinamide-phosphate synthase: PAP_03205.
(4) Adenosyl cobinamide => Adenosyl cobinamide phosphate. Reaction R05221 or R06558. No gene is listed for this step.
Alternative to steps 3-4: Adenosyl cobyrinate hexaamide => Adenosyl cobinamide phosphate. Adenosyl cobyrinate hexaamide + D-1-Aminopropan-2-ol O-phosphate + ATP <=> Adenosyl cobinamide phosphate + ADP + Orthophosphate (R06529, EC 6.3.1.10). Catalysed by adenosylcobinamide-phosphate synthase: PAP_03205.
(5) Adenosyl cobinamide phosphate => Adenosine-GDP-cobinamide. Adenosyl cobinamide phosphate + GTP <=> Adenosine-GDP-cobinamide + Diphosphate (R05222, EC 2.7.7.62). Catalysed by adenosylcobinamide-phosphate guanylyltransferase: PAP_03175.
(6) New starting compound: Dimethylbenzimidazole => N1-(5-Phospho-alpha-D-ribosyl)-5,6-dimethylbenzimidazole. Reaction R04148. No gene is listed for this step.
(7) N1-(5-Phospho-alpha-D-ribosyl)-5,6-dimethylbenzimidazole => alpha-Ribazole. Reaction R04594. No gene is listed for this step.
(8) Adenosine-GDP-cobinamide + alpha-Ribazole => Cobamide coenzyme. Cobamide coenzyme + GMP <=> Adenosine-GDP-cobinamide + alpha-Ribazole (R05223, EC 2.7.8.26). Catalysed by adenosylcobinamide-GDP ribazoletransferase: PAP_03180.

Further reactions
Hydrogenobyrinate a,c diamide => Cob(II)yrinate a,c diamide. Hydrogenobyrinate a,c diamide + Cobalt ion + ATP + H2O <=> Cob(II)yrinate a,c diamide + Orthophosphate + ADP + H+ (R05227, EC 6.6.1.2). Catalysed by cobaltochelatase CobN: PAP_03955.
L-Glutamate => L-Glutamyl-tRNA(Glu). tRNA(Glu) + L-Glutamate + ATP <=> L-Glutamyl-tRNA(Glu) + Diphosphate + AMP (R05578, EC 6.1.1.17). Catalysed by glutamyl-tRNA synthetase: gltX (PAP_02340).
Protoporphyrinogen IX => Protoporphyrin. Protoporphyrinogen IX + 3 Quinone <=> Protoporphyrin + 3 Hydroquinone (R09489, EC 1.3.5.3). Catalysed by menaquinone-dependent protoporphyrinogen oxidase: PAP_09465.
Cob(I)yrinate a,c diamide => Adenosyl cobyrinate a,c diamide. Cob(I)yrinate a,c diamide + ATP <=> Adenosyl cobyrinate a,c diamide + Triphosphate (R05220, EC 2.5.1.17). Catalysed by cob(I)alamin adenosyltransferase: PAP_06725; cob(I)alamin adenosyltransferase: PAP_06220.
Protoporphyrin => Magnesium protoporphyrin. ATP + Protoporphyrin + Magnesium cation + H2O <=> ADP + Orthophosphate + Magnesium protoporphyrin + 2 H+ (R03877, EC 6.6.1.1). Catalysed by magnesium chelatase subunit D: PAP_03950.
Adenosyl cobinamide => Adenosyl cobyrinate hexaamide. Adenosyl cobyrinate hexaamide + (R)-1-Aminopropan-2-ol <=> Adenosyl cobinamide + H2O (R05226, EC 3.5.1.90). Catalysed by adenosylcobinamide hydrolase: PAP_03150.
Cob(I)alamin => Cobamide coenzyme. ATP + Cob(I)alamin <=> Triphosphate + Cobamide coenzyme (R01492, EC 2.5.1.17). Catalysed by cob(I)alamin adenosyltransferase: PAP_06725; cob(I)alamin adenosyltransferase: PAP_06220.
Cobinamide => Adenosyl cobinamide. ATP + Cobinamide <=> Triphosphate + Adenosyl cobinamide (R07268, EC 2.5.1.17). Catalysed by cob(I)alamin adenosyltransferase: PAP_06725; cob(I)alamin adenosyltransferase: PAP_06220.

Name of this pathway: Porphyrin metabolism - Palaeococcus pacificus
KEGG pathway ppac00860
Class: Metabolism > Metabolism of cofactors and vitamins

Porphyrins are a group of chemical compounds with the backbone ring structure consisting of four linked pyrrole units. Metal complexes of porphyrins, as well as those of corrinoids with the one-carbon shorter ring structure, play important biological roles. They include iron-containing heme, magnesium-containing chlorophyll, nickel-containing coenzyme F430 and cobalt-containing cobamide (such as vitamin B12 coenzyme) as shown in this map.
